Phosphonate and phosphinate metabolism - Myotis brandtii (Brandt's bat)
KEGG pathway myb00440
Organism: Myotis brandtii (Brandt's bat) (Eukaryotes > Animals > Mammals > Chiroptera)
Genes are placed on KEGG's reference pathway by orthology. The organism may not use every step.
Class: Metabolism > Metabolism of other amino acids

Reactions
- 2-Aminoethylphosphonate => CMP-2-aminoethylphosphonate. CTP + 2-Aminoethylphosphonate <=> Diphosphate + CMP-2-aminoethylphosphonate (R04247, EC 2.7.7.14). Catalysed by ethanolamine-phosphate cytidylyltransferase: PCYT2 (102240514).
- CMP-2-aminoethylphosphonate => Diacylglyceryl-2-aminoethylphosphonate. CMP-2-aminoethylphosphonate + 1,2-Diacyl-sn-glycerol <=> CMP + Diacylglyceryl-2-aminoethylphosphonate (R04920, EC 2.7.8.1). Catalysed by ethanolaminephosphotransferase: SELENOI (102262410); choline/ethanolamine phosphotransferase: CEPT1 (102263162).
- N-Trimethyl-2-aminoethylphosphonate => CMP-N-trimethyl-2-aminoethylphosphonate. CTP + N-Trimethyl-2-aminoethylphosphonate <=> Diphosphate + CMP-N-trimethyl-2-aminoethylphosphonate (R02590, EC 2.7.7.15). Catalysed by choline-phosphate cytidylyltransferase: PCYT1A (102246457), PCYT1B (102256261).
- CMP-N-trimethyl-2-aminoethylphosphonate => Diacylglyceryl-N-trimethyl-2-aminoethylphosphonate. CMP-N-trimethyl-2-aminoethylphosphonate + 1,2-Diacyl-sn-glycerol <=> CMP + Diacylglyceryl-N-trimethyl-2-aminoethylphosphonate (R04922, EC 2.7.8.2). Catalysed by diacylglycerol cholinephosphotransferase: CHPT1 (102257668); choline/ethanolamine phosphotransferase: CEPT1.
